Organism: Maribellus comscasis. Proteins placed by automatic annotation (unreviewed entries).

Member: apolipoprotein N-acyltransferase (EC 2.3.1.269). Genes: lnt (GM418_31065, A0A6I6K2Q2)
  N-terminal S-1,2-diacyl-sn-glyceryl-L-cysteinyl-[lipoprotein] + a glycerophospholipid = N-acyl-S-1,2-diacyl-sn-glyceryl-L-cysteinyl-[lipoprotein] + a 2-acyl-sn-glycero-3-phospholipid + H(+) [RHEA:48228]

Pathway: lipoprotein biosynthesis (N-acyl transfer) (protein modification) in Maribellus comscasis.
